LPS core biosynthesis in Shewanella amazonensis SB2B

Class: Bacterial outer membrane biogenesis. Proteins placed by automatic annotation (unreviewed entries).

Member: lipid IVA 3-deoxy-D-manno-octulosonic acid transferase (EC 2.4.99.12). Genes: Sama_0100 (A1S1Q6)
  lipid IVA (E. coli) + CMP-3-deoxy-beta-D-manno-octulosonate = alpha-Kdo-(2->6)-lipid IVA (E. coli) + CMP + H(+) [RHEA:28066]
Member: 3-deoxy-D-manno-octulosonic acid kinase (EC 2.7.1.166). Genes: kdkA (Sama_0101, A1S1Q7)
  an alpha-Kdo-(2->6)-lipid IVA + ATP = a 4-O-phospho-alpha-Kdo-(2->6)-lipid IVA + ADP + H(+) [RHEA:74271]
